Protein homeostasis > proteolysis > metallopeptidase activities > FtsH endopeptidase activities > FtsH mitochondrial protease complexes > FtsH3/10 matrix-AAA protease heterodimers
Physcomitrium patens, MapMan bin assignment (PLAZA 5.0)

Identifier: 19.4.5.8.1.2
Parent bin: Protein homeostasis > proteolysis > metallopeptidase activities > FtsH endopeptidase activities > FtsH mitochondrial protease complexes
Child terms with annotated genes: Protein homeostasis > proteolysis > metallopeptidase activities > FtsH endopeptidase activities > FtsH mitochondrial protease complexes > FtsH3/10 matrix-AAA protease heterodimers > component Fts3/10 (3); Protein homeostasis > proteolysis > metallopeptidase activities > FtsH endopeptidase activities > FtsH mitochondrial protease complexes > FtsH3/10 matrix-AAA protease heterodimers > component prohibitin (2)

Protein homeostasis > proteolysis > metallopeptidase activities > FtsH endopeptidase activities > FtsH mitochondrial protease complexes > FtsH3/10 matrix-AAA protease heterodimers > component Fts3/10 (3):
Pp3c11_1240 LOC112278290 LOC112285180

Protein homeostasis > proteolysis > metallopeptidase activities > FtsH endopeptidase activities > FtsH mitochondrial protease complexes > FtsH3/10 matrix-AAA protease heterodimers > component prohibitin (2):
- LOC112285744 (prohibitin-3, mitochondrial)
- LOC112287089 (prohibitin-3, mitochondrial)
